D-alanine biosynthesis in Haloechinothrix halophila YIM 93223

Class: Amino-acid biosynthesis. Proteins placed by automatic annotation (unreviewed entries).

Sub-pathway: D-alanine from L-alanine
Step 1 of 1: alanine racemase (EC 5.1.1.1). Genes: AmyhaDRAFT_0105 (W9DSA9)
  L-alanine = D-alanine [RHEA:20249]
